Glycogen biosynthesis in Pneumocystis carinii B80

Class: Glycan biosynthesis. Proteins placed by automatic annotation (unreviewed entries).

Member: glycogen(starch) synthase (EC 2.4.1.11). Genes: T552_03407 (A0A0W4ZBK6)
  [(1->4)-alpha-D-glucosyl](n) + UDP-alpha-D-glucose = [(1->4)-alpha-D-glucosyl](n+1) + UDP + H(+) [RHEA:18549]
Other members. Genes: T552_00723 (A0A0W4ZPG6)
